DUMP biosynthesis in Hyphomonas jannaschiana VP2

Class: Pyrimidine metabolism. Proteins placed by automatic annotation (unreviewed entries).

Sub-pathway: dUMP from dCTP (dUTP route)
Step 2 of 2: dUTP diphosphatase (EC 3.6.1.23). Genes: dut (HJA_02285, A0A059FL06)
  dUTP + H2O = dUMP + diphosphate + H(+) [RHEA:10248]
